EMBL GEMs Mycobacterium acapulcensis CSURP1424: Cofactor and Prosthetic Group Biosynthesis
Organism: Mycobacterium acapulcensis CSURP1424
116 reactions and 100 genes.
The model file names no subsystems; reactions are grouped by the subsystem or pathway that their identifiers have in BiGG, VMH, KEGG or MetaCyc, so a group may be only a fragment of its pathway.

- Chorismate + L-Glutamine → 4-amino-4-deoxychorismate + L-Glutamate in the cytosol. 4-amino-4-deoxychorismate synthase (EC 2.6.1.85), encoded by WP_064394710.1 and WP_083997526.1.
- 4-amino-4-deoxychorismate → 4-Aminobenzoate + H+ + Pyruvate in the cytosol. 4-aminobenzoate synthase (EC 4.1.3.38), encoded by WP_064417923.1.
- 4-Aminobenzoate + 6-hydroxymethyl-dihydropterin pyrophosphate → Dihydropteroate + Diphosphate in the cytosol. Dihydropteroate synthase (EC 2.5.1.15), encoded by WP_064399381.1 or WP_064420239.1.
- ATP + Dihydropteroate + L-Glutamate → ADP + 7,8-Dihydrofolate + H+ + Phosphate in the cytosol. Dihydrofolate synthase (EC 6.3.2.17), encoded by WP_083997544.1.
- 7,8-Dihydrofolate + H+ + Nicotinamide adenine dinucleotide phosphate - reduced ⇌ Nicotinamide adenine dinucleotide phosphate + 5,6,7,8-Tetrahydrofolate in the cytosol. Dihydrofolate reductase (EC 1.5.1.3), encoded by WP_064394471.1.
- Glyceraldehyde 3-phosphate + H+ + Pyruvate → CO2 + 1-deoxy-D-xylulose 5-phosphate in the cytosol. 1-deoxy-D-xylulose 5-phosphate synthase (EC 2.2.1.7), encoded by WP_064395320.1.
- 1-deoxy-D-xylulose 5-phosphate + H+ + Nicotinamide adenine dinucleotide phosphate - reduced → 2-C-methyl-D-erythritol 4-phosphate + Nicotinamide adenine dinucleotide phosphate in the cytosol. 1-deoxy-D-xylulose reductoisomerase (EC 1.1.1.267), encoded by WP_064417144.1.
- 2-C-methyl-D-erythritol 4-phosphate + CTP + H+ → 4-(cytidine 5'-diphospho)-2-C-methyl-D-erythritol + Diphosphate in the cytosol. 2-C-methyl-D-erythritol 4-phosphate cytidylyltransferase (EC 2.7.7.60), encoded by WP_066809944.1 or WP_082694150.1.
- 4-(cytidine 5'-diphospho)-2-C-methyl-D-erythritol + ATP → 2-phospho-4-(cytidine 5'-diphospho)-2-C-methyl-D-erythritol + ADP + H+ in the cytosol. 4-(cytidine 5'-diphospho)-2-C-methyl-D-erythritol kinase (EC 2.7.1.148), encoded by WP_064399554.1.
- 2-phospho-4-(cytidine 5'-diphospho)-2-C-methyl-D-erythritol → 2-C-methyl-D-erythritol 2,4-cyclodiphosphate + CMP in the cytosol. 2-C-methyl-D-erythritol 2,4-cyclodiphosphate synthase (EC 4.6.1.12), encoded by WP_064399272.1.
- 2-C-methyl-D-erythritol 2,4-cyclodiphosphate + Nicotinamide adenine dinucleotide - reduced → 1-hydroxy-2-methyl-2-(E)-butenyl 4-diphosphate + H2O + Nicotinamide adenine dinucleotide in the cytosol. 2C-methyl-D-erythritol 2,4 cyclodiphosphate dehydratase, encoded by WP_082693885.1.
- H+ + 1-hydroxy-2-methyl-2-(E)-butenyl 4-diphosphate + Nicotinamide adenine dinucleotide - reduced → Dimethylallyl diphosphate + H2O + Nicotinamide adenine dinucleotide in the cytosol. 1-hydroxy-2-methyl-2-(E)-butenyl 4-diphosphate reductase (dmpp) (EC 1.17.1.2), encoded by WP_064395699.1 or WP_066809889.1.
- Dimethylallyl diphosphate + Isopentenyl diphosphate → Geranyl diphosphate + Diphosphate in the cytosol. Dimethylallyltranstransferase (EC 2.5.1.1), encoded by WP_064417134.1.
- Geranyl diphosphate + Isopentenyl diphosphate → Farnesyl diphosphate + Diphosphate in the cytosol. Geranyltranstransferase (EC 2.5.1.10), encoded by WP_064395000.1 or WP_064398561.1 or WP_064417134.1 or WP_066808303.1.
- Farnesyl diphosphate + 5 Isopentenyl diphosphate → All-trans-Octaprenyl diphosphate + 5 Diphosphate in the cytosol. Octaprenyl pyrophosphate synthase (EC 2.5.1.90), no gene assigned.
- 1,4-Dihydroxy-2-naphthoate + All-trans-Octaprenyl diphosphate → 2-Demethylmenaquinone 8 + CO2 + H+ + Diphosphate in the cytosol. 1,4-dihydroxy-2-naphthoate octaprenyltransferase, no gene assigned.
- 2-Demethylmenaquinone 8 + S-Adenosyl-L-methionine → S-Adenosyl-L-homocysteine + H+ + Menaquinone 8 in the cytosol. S-adenosylmethione:2-demethylmenaquinone methyltransferase, encoded by WP_064417571.1 or WP_064427667.1 or WP_099047991.1.
- Farnesyl diphosphate + 8 Isopentenyl diphosphate → 8 Diphosphate + Undecaprenyl diphosphate in the cytosol. Undecaprenyl diphosphate synthase (EC 2.5.1, 2.5.1.31, 2.5.1.), encoded by WP_066808303.1.
- Isopentenyl diphosphate ⇌ Dimethylallyl diphosphate in the cytosol. Isopentenyl-diphosphate D-isomerase (EC 5.3.3.2), encoded by WP_064416838.1.
- H+ + 1-hydroxy-2-methyl-2-(E)-butenyl 4-diphosphate + Nicotinamide adenine dinucleotide - reduced → H2O + Isopentenyl diphosphate + Nicotinamide adenine dinucleotide in the cytosol. 1-hydroxy-2-methyl-2-(E)-butenyl 4-diphosphate reductase (ipdp) (EC 1.17.1.2), encoded by WP_064395699.1 or WP_066809889.1.
- 1-deoxy-D-xylulose 5-phosphate + Nicotinamide adenine dinucleotide + O-Phospho-4-hydroxy-L-threonine → CO2 + H+ + 2 H2O + Nicotinamide adenine dinucleotide - reduced + Pyridoxine 5'-phosphate + Phosphate in the cytosol. Pyridoxine 5'-phosphate synthase, no gene assigned.
- O2 + Pyridoxine 5'-phosphate → Hydrogen peroxide + Pyridoxal 5'-phosphate in the cytosol. Pyridoxine 5'-phosphate oxidase (EC 1.4.3.5), encoded by WP_066810131.1.
- D-Alanine + Pyridoxal 5'-phosphate → Pyridoxamine 5'-phosphate + Pyruvate in the cytosol. D-alanine transaminase, encoded by WP_066807924.1.
- H2O + Pyridoxamine 5'-phosphate → Phosphate + Pyridoxamine in the cytosol. Hypothetical enyme (EC 3.1.3.74), encoded by WP_064398727.1.
- H2O + O2 + Pyridoxamine 5'-phosphate → Hydrogen peroxide + Ammonium + Pyridoxal 5'-phosphate in the cytosol. Pyridoxamine 5'-phosphate oxidase (EC 1.4.3.5), encoded by WP_066810131.1.
- L-Alanine + Pyridoxal 5'-phosphate → Pyridoxamine 5'-phosphate + Pyruvate in the cytosol. Alanine transaminase, encoded by WP_066807924.1.
- H2O + Pyridoxal 5'-phosphate → Phosphate + Pyridoxal in the cytosol. Pyridoxal 5-phosphate phosphatase (EC 3.1.3.74), encoded by WP_064394886.1 or WP_064398727.1.
- ATP + Pyridoxal → ADP + H+ + Pyridoxal 5'-phosphate in the cytosol. Pyridoxal kinase (EC 2.7.1.35), no gene assigned.
- H2O + Pyridoxine 5'-phosphate → Phosphate + Pyridoxine in the cytosol. Pyridoxine 5-phosphate phosphatase (EC 3.1.3.74), encoded by WP_064398727.1.
- ATP + L-Cysteine + 1-deoxy-D-xylulose 5-phosphate + L-Tyrosine → 4-Methyl-5-(2-phosphoethyl)-thiazole + L-Alanine + AMP + CO2 + H+ + H2O + Diphosphate + 4-Hydroxy-benzyl alcohol in the cytosol. Thiazole phosphate synthesis, encoded by WP_066810772.1.
- 2-Methyl-4-amino-5-hydroxymethylpyrimidine diphosphate + 4-Methyl-5-(2-phosphoethyl)-thiazole + H+ → Diphosphate + Thiamin monophosphate in the cytosol. Thiamine-phosphate diphosphorylase (EC 2.5.1.3), no gene assigned.
- ATP + Thiamin monophosphate → ADP + Thiamine diphosphate in the cytosol. Thiamine-phosphate kinase (EC 2.7.4.16), encoded by WP_064416853.1.
- 2-Oxoglutarate + H+ + Thiamine diphosphate → CO2 + Succinate semialdehyde-thiamin diphosphate anion in the cytosol. 2-oxoglutarate decarboxylase (EC 4.1.1.71), encoded by WP_064399133.1.
- Isochorismate + Succinate semialdehyde-thiamin diphosphate anion → 2-Succinyl-6-hydroxy-2,4-cyclohexadiene-1-carboxylate + Pyruvate + Thiamine diphosphate in the cytosol. 2-succinyl-6-hydroxy-2,4-cyclohexadiene 1-carboxylate synthase, encoded by WP_064399133.1.
- 2-Succinyl-6-hydroxy-2,4-cyclohexadiene-1-carboxylate → H2O + O-Succinylbenzoate in the cytosol. O-succinylbenzoate-CoA synthase (EC 4.2.1.113), encoded by WP_066810706.1.
- ATP + Coenzyme A + O-Succinylbenzoate → AMP + Diphosphate + O-Succinylbenzoyl-CoA in the cytosol. O-succinylbenzoate-CoA ligase (EC 6.2.1.26), encoded by WP_064427495.1 or WP_083997680.1.
- O-Succinylbenzoyl-CoA → Coenzyme A + 1,4-Dihydroxy-2-naphthoate in the cytosol. Naphthoate synthase (EC 4.1.3.36), encoded by WP_064346535.1 or WP_064398255.1 or WP_064419124.1.
- ATP + L-Cysteine + L-Glutamate → ADP + Gamma-L-Glutamyl-L-cysteine + H+ + Phosphate in the cytosol. Gamma-glutamylcysteine synthetase (EC 6.3.2.2), encoded by WP_066810262.1.
- ATP + Gamma-L-Glutamyl-L-cysteine + Glycine → ADP + Reduced glutathione + H+ + Phosphate in the cytosol. Glutathione synthetase (EC 6.3.2.3), no gene assigned.
- Oxidized glutathione + H+ + Nicotinamide adenine dinucleotide phosphate - reduced ⇌ 2 Reduced glutathione + Nicotinamide adenine dinucleotide phosphate in the cytosol. Glutathione oxidoreductase (EC 1.8.1.7), encoded by WP_064425629.1 or WP_066809249.1.
- ATP + L-Glutamate + TRNA (Glu) → AMP + L-Glutamyl-tRNA(Glu) + Diphosphate in the cytosol. Glutamyl-tRNA synthetase (EC 6.1.1.24), encoded by WP_066811744.1.
- L-Glutamyl-tRNA(Glu) + H+ + Nicotinamide adenine dinucleotide phosphate - reduced → L-Glutamate 1-semialdehyde + Nicotinamide adenine dinucleotide phosphate + TRNA (Glu) in the cytosol. Glutamyl-tRNA reductase (EC 1.2.1.70), encoded by WP_064427102.1.
- L-Glutamate 1-semialdehyde ⇌ 5-Amino-4-oxopentanoate in the cytosol. Glutamate-1-semialdehyde aminotransferase (EC 5.4.3.8), no gene assigned.
- 2 5-Amino-4-oxopentanoate → H+ + 2 H2O + Porphobilinogen in the cytosol. Porphobilinogen synthase (EC 4.2.1.24), encoded by WP_066810734.1.
- H2O + 4 Porphobilinogen → Hydroxymethylbilane + 4 Ammonium in the cytosol. Hydroxymethylbilane synthase (EC 4.3.1.8), encoded by WP_064399682.1.
- Hydroxymethylbilane → H2O + Uroporphyrinogen III in the cytosol. Uroporphyrinogen-III synthase (EC 4.2.1.75), encoded by WP_064399681.1.
- 2 S-Adenosyl-L-methionine + Uroporphyrinogen III → 2 S-Adenosyl-L-homocysteine + Dihydrosirohydrochlorin + H+ in the cytosol. Uroporphyrinogen methyltransferase (EC 2.1.1.107), encoded by WP_066809239.1.
- Dihydrosirohydrochlorin + Nicotinamide adenine dinucleotide → H+ + Nicotinamide adenine dinucleotide - reduced + Sirohydrochlorin in the cytosol. Sirohydrochlorin dehydrogenase (NAD) (EC 1.3.1.76), encoded by WP_066809239.1.
- Fe2+ + Sirohydrochlorin → 3 H+ + Siroheme in the cytosol. Sirohydrochlorin ferrochelatase (EC 4.99.1.4), encoded by WP_066809239.1.
- Dihydrosirohydrochlorin + Nicotinamide adenine dinucleotide → H+ + Nicotinamide adenine dinucleotide - reduced + Sirohydrochlorin 2 in the cytosol. SHCHD3, encoded by WP_066809239.1.
- 4 H+ + Uroporphyrinogen III → 4 CO2 + Coproporphyrinogen III in the cytosol. Uroporphyrinogen decarboxylase (uroporphyrinogen III) (EC 4.1.1.37), encoded by WP_064417027.1.
- Coproporphyrinogen III + 2 H+ + O2 → 2 CO2 + 2 H2O + Protoporphyrinogen IX in the cytosol. Coproporphyrinogen oxidase (O2 required) (EC 1.3.3.3), encoded by WP_066808387.1.
- 1.5 O2 + Protoporphyrinogen IX → 3 H2O + Protoporphyrin in the cytosol. Protoporphyrinogen oxidase (aerobic) (EC 1.3.3.4), encoded by WP_066808099.1.
- Fe2+ + Protoporphyrin → 2 H+ + Protoheme in the cytosol. Ferrochelatase (EC 4.99.1.1), encoded by WP_064419874.1.
- L-Glutamate + 2-Oxo-3-hydroxy-4-phosphobutanoate ⇌ 2-Oxoglutarate + O-Phospho-4-hydroxy-L-threonine in the cytosol. O-Phospho-4-hydroxy-L-threonine:2-oxoglutarate aminotransferase (EC 2.6.1.52), encoded by WP_066810136.1.
- H2O + O-Phospho-4-hydroxy-L-threonine → 4-Hydroxy-L-threonine + Phosphate in the cytosol. 4-Hydroxy-L-threonine synthase (EC 4.2.3.1), encoded by WP_064397782.1.
- 4-Hydroxy-L-threonine + ATP → ADP + H+ + O-Phospho-4-hydroxy-L-threonine in the cytosol. 4-Hydroxy-L-threonine kinase (EC 2.7.1), no gene assigned.
- 2-Demethylmenaquinol 8 + S-Adenosyl-L-methionine → S-Adenosyl-L-homocysteine + H+ + Menaquinol 8 in the cytosol. S-adenosylmethione:2-demthylmenaquinole methyltransferase (menaquinone 8) (EC 2.1.1.163), encoded by WP_064416841.1 or WP_064417571.1 or WP_099047991.1.
- L-Aspartate + H+ → Beta-Alanine + CO2 in the cytosol. Aspartate 1-decarboxylase (EC 4.1.1.15), encoded by WP_064399287.1.
- Beta-Alanine + ATP + (R)-Pantoate → AMP + H+ + (R)-Pantothenate + Diphosphate in the cytosol. Pantothenate synthase (EC 6.3.2.1), encoded by WP_099048041.1.
- ATP + (R)-Pantothenate → D-4'-Phosphopantothenate + ADP + H+ in the cytosol. Pantothenate kinase (EC 2.7.1.33), encoded by WP_064394962.1 or WP_064399286.1.
- D-4'-Phosphopantothenate + CTP + L-Cysteine → N-((R)-4-Phosphopantothenoyl)-L-cysteine + CMP + H+ + Diphosphate in the cytosol. Phosphopantothenate-cysteine ligase (EC 6.3.2.5), encoded by WP_064425956.1.
- N-((R)-4-Phosphopantothenoyl)-L-cysteine + H+ → CO2 + Pantetheine 4'-phosphate in the cytosol. Phosphopantothenoylcysteine decarboxylase (EC 4.1.1.36), encoded by WP_064425956.1.
- ATP + H+ + Pantetheine 4'-phosphate → Dephospho-CoA + Diphosphate in the cytosol. Pantetheine-phosphate adenylyltransferase (EC 2.7.7.3), encoded by WP_064398624.1.
- ATP + Dephospho-CoA → ADP + Coenzyme A + H+ in the cytosol. Dephospho-CoA kinase (EC 2.7.1.24), encoded by WP_064426695.1.
- L-Aspartate + Fumarate → H+ + Iminoaspartate + Succinate in the cytosol. L-aspartate oxidase (EC 1.5.99), encoded by WP_064419792.1.
- Dihydroxyacetone phosphate + Iminoaspartate → 2 H2O + Phosphate + Quinolinate in the cytosol. Quinolinate synthase (EC 2.5.1.72), encoded by WP_064419793.1.
- 2 H+ + 5-Phospho-alpha-D-ribose 1-diphosphate + Quinolinate → CO2 + Nicotinate D-ribonucleotide + Diphosphate in the cytosol. Nicotinate-nucleotide diphosphorylase (carboxylating) (EC 2.4.2.19), encoded by WP_064419868.1.
- L-Cysteine + Dethiobiotin → L-Alanine + Biotin + 2 H+ in the cytosol. Biotin synthase (ala-L producing), encoded by WP_064395548.1.
- Dethiobiotin + 2 Sulfur ⇌ Biotin + Hydrogen sulfide in the cytosol. Biotin synthase (EC 2.8.1.6), encoded by WP_064395548.1.
- D-Ribulose 5-phosphate → 3,4-dihydroxy-2-butanone 4-phosphate + Formate + H+ in the cytosol. 3,4-Dihydroxy-2-butanone-4-phosphate synthase (EC 4.1.99.12), no gene assigned.
- 4-(1-D-Ribitylamino)-5-aminouracil + 3,4-dihydroxy-2-butanone 4-phosphate → 6,7-Dimethyl-8-(1-D-ribityl)lumazine + 2 H2O + Phosphate in the cytosol. Riboflavin synthase (EC 2.5.1.78), encoded by WP_064419852.1 and WP_066809053.1.
- 2 6,7-Dimethyl-8-(1-D-ribityl)lumazine → 4-(1-D-Ribitylamino)-5-aminouracil + Riboflavin in the cytosol. Riboflavin synthase (EC 2.5.1.9), encoded by WP_064419852.1 and WP_066809053.1.
- ATP + Riboflavin → ADP + FMN + H+ in the cytosol. Riboflavin kinase (EC 2.7.1.26), encoded by WP_066809983.1.
- ATP + FMN + H+ → Flavin adenine dinucleotide oxidized + Diphosphate in the cytosol. FMN adenylyltransferase (EC 2.7.7.2), no gene assigned.
- FMN + H+ + Nicotinamide adenine dinucleotide - reduced → Reduced FMN + Nicotinamide adenine dinucleotide in the cytosol. FMN reductase (EC 1.5.1.42), encoded by WP_066810955.1.
- D-Erythrose 4-phosphate + H2O + Nicotinamide adenine dinucleotide ⇌ 4-Phospho-D-erythronate + 2 H+ + Nicotinamide adenine dinucleotide - reduced in the cytosol. Erythrose 4-phosphate dehydrogenase (EC 1.2.1.72), no gene assigned.
- 4-Phospho-D-erythronate + Nicotinamide adenine dinucleotide ⇌ H+ + Nicotinamide adenine dinucleotide - reduced + 2-Oxo-3-hydroxy-4-phosphobutanoate in the cytosol. Erythronate 4-phosphate (4per) dehydrogenase (EC 1.1.1.290), no gene assigned.
- Flavin adenine dinucleotide oxidized + H+ + Nicotinamide adenine dinucleotide - reduced → Flavin adenine dinucleotide reduced + Nicotinamide adenine dinucleotide in the cytosol. FAD reductase (EC 1.5.1.45), encoded by WP_064425727.1.
- ATP + GDP → AMP + H+ + Guanosine 3',5'-bis(diphosphate) in the cytosol. GDP diphosphokinase (EC 2.7.6.5), no gene assigned.
- H2O + Guanosine 3',5'-bis(diphosphate) → GDP + Diphosphate in the cytosol. Guanosine-3',5'-bis(diphosphate) 3'-diphosphatase (EC 3.1.7.2), encoded by WP_064399573.1.
- GTP + H2O → 2-Amino-4-hydroxy-6-(erythro-1,2,3-trihydroxypropyl)dihydropteridine triphosphate + Formate + H+ in the cytosol. GTP cyclohydrolase I (EC 3.5.4.16), encoded by WP_064399293.1.
- 2-Amino-4-hydroxy-6-(erythro-1,2,3-trihydroxypropyl)dihydropteridine triphosphate + H2O → Dihydroneopterin monophosphate + H+ + Diphosphate in the cytosol. Dihydroneopterin triphosphate pyrophosphatase (EC 3.6.1.67), encoded by WP_064396311.1 or WP_066808028.1 or WP_066810169.1 or WP_083997717.1.
- Dihydroneopterin monophosphate + H2O → Dihydroneopterin + Phosphate in the cytosol. Dihydroneopterin monophosphate dephosphorylase (EC 3.6.1.-), encoded by WP_064396311.1 or WP_064418319.1 or WP_066810169.1 or WP_083997717.1.
- Dihydroneopterin ⇌ 6-hydroxymethyl dihydropterin + Glycolaldehyde in the cytosol. Dihydroneopterin aldolase reversible (EC 4.1.2.25), encoded by WP_064399292.1.
- 6-hydroxymethyl dihydropterin + ATP → 6-hydroxymethyl-dihydropterin pyrophosphate + AMP + H+ in the cytosol. 6-hydroxymethyl-dihydropterin pyrophosphokinase (EC 2.7.6.3), no gene assigned.
- GTP + 3 H2O → 2,5-Diamino-6-(ribosylamino)-4-(3H)-pyrimidinone 5'-phosphate + Formate + 2 H+ + Diphosphate in the cytosol. GTP cyclohydrolase II (25drapp) (EC 3.5.4.25), no gene assigned.
- 2,5-Diamino-6-(ribosylamino)-4-(3H)-pyrimidinone 5'-phosphate + H+ + H2O → 5-Amino-6-(5'-phosphoribosylamino)uracil + Ammonium in the cytosol. Diaminohydroxyphosphoribosylaminopryrimidine deaminase (25drapp) (EC 3.5.4.26), encoded by WP_064419855.1.
- 5-Amino-6-(5'-phosphoribosylamino)uracil + H+ + Nicotinamide adenine dinucleotide phosphate - reduced → 5-Amino-6-(5'-phosphoribitylamino)uracil + Nicotinamide adenine dinucleotide phosphate in the cytosol. 5-amino-6-(5-phosphoribosylamino)uracil reductase (EC 1.1.1.193), no gene assigned.
- 5-Amino-6-(5'-phosphoribitylamino)uracil + H2O → 4-(1-D-Ribitylamino)-5-aminouracil + Phosphate in the cytosol. Pyrimidine phosphatase (EC 3.1.3.-), no gene assigned.
- ATP + GTP → AMP + Guanosine 3'-diphosphate 5'-triphosphate + H+ in the cytosol. GTP diphosphokinase (EC 2.7.6.5), encoded by WP_064395618.1.
- Guanosine 3'-diphosphate 5'-triphosphate + H2O → GTP + Diphosphate in the cytosol. Guanosine 3'-diphosphate 5'-triphosphate 3'-diphosphatase (EC 3.1.7.2), encoded by WP_064399573.1.
- 4-Amino-5-hydroxymethyl-2-methylpyrimidine + ATP → 4-Amino-2-methyl-5-phosphomethylpyrimidine + ADP + H+ in the cytosol. Hydroxymethylpyrimidine kinase (ATP) (EC 2.7.1.49), encoded by WP_064427134.1.
- 4-Amino-2-methyl-5-phosphomethylpyrimidine + ATP → 2-Methyl-4-amino-5-hydroxymethylpyrimidine diphosphate + ADP in the cytosol. Phosphomethylpyrimidine kinase (EC 2.7.4.7), encoded by WP_064427134.1.
- Chorismate ⇌ Isochorismate in the cytosol. Isochorismate synthase (EC 5.4.4.2), encoded by WP_064417263.1.
- H2O + Isochorismate → 2,3-Dihydro-2,3-dihydroxybenzoate + Pyruvate in the cytosol. Isochorismatase (EC 3.3.2.1), no gene assigned.
- 2,3-Dihydro-2,3-dihydroxybenzoate + Nicotinamide adenine dinucleotide ⇌ 2,3-Dihydroxybenzoate + H+ + Nicotinamide adenine dinucleotide - reduced in the cytosol. 2,3-dihydro-2,3-dihydroxybenzoate dehydrogenase (EC 1.3.1.28), encoded by WP_064417077.1.
- 2,3-Dihydroxybenzoate + ATP + H+ → (2,3-Dihydroxybenzoyl)adenylate + Diphosphate in the cytosol. 2,3-dihydroxybenzoate adenylate synthase (EC 2.7.7.58), encoded by WP_064399892.1.
- 3 (2,3-Dihydroxybenzoyl)adenylate + 3 L-seryl-AMP → 6 AMP + Enterochelin + 9 H+ in the cytosol. Enterochelin synthase, encoded by WP_064394808.1.
- H+ + Octanoyl-ACP (n-C8:0ACP) → Acyl carrier protein + Octanoate (protein bound) in the cytosol. Lipoyl(octanoyl) transferase, encoded by WP_066808527.1.
- [4Fe-4S] iron-sulfur cluster + 2 S-Adenosyl-L-methionine + H+ + Nicotinamide adenine dinucleotide + Octanoate (protein bound) → [2Fe-2S] iron-sulfur cluster + 2 5'-Deoxyadenosine + 2 Fe2+ + Lipoate (protein bound) + 2 L-Methionine + Nicotinamide adenine dinucleotide - reduced in the cytosol. Lipoate synthase, encoded by WP_064418333.1.
- [2Fe-2S] iron-sulfur cluster + S-Adenosyl-L-methionine + Dethiobiotin → [2Fe-1S] desulfurated iron-sulfur cluster + Biotin + 5'-Deoxyadenosine + H+ + L-Methionine in the cytosol. Biotin synthase, no gene assigned.
- [2Fe-1S] desulfurated iron-sulfur cluster + IscS with bound sulfur + IscU scaffold protein → 4 H+ + IscS sulfur acceptor protein + IscU with bound [2Fe-2S] cluster in the cytosol. ISC [2Fe-2S] regeneration, encoded by WP_064395499.1 and WP_066809416.1.
- L-Cysteine + IscS sulfur acceptor protein → L-Alanine + IscS with bound sulfur in the cytosol. ISC Cysteine desulfuration, encoded by WP_066809416.1.
- Flavin adenine dinucleotide reduced + 2 Fe2+ + 2 IscS with bound sulfur + IscU with bound [2Fe-2S] cluster → Flavin adenine dinucleotide oxidized + 6 H+ + 2 IscS sulfur acceptor protein + IscU with two bound [2Fe-2S] clusters in the cytosol. ISC [2Fe-2S] Synthesis II, encoded by WP_064395499.1 and WP_066809416.1.
- Flavin adenine dinucleotide reduced + 2 H+ + IscU with two bound [2Fe-2S] clusters → Flavin adenine dinucleotide oxidized + IscU with bound [4Fe-4S] cluster in the cytosol. ISC [4Fe-4S] Reduction, encoded by WP_064395499.1 or (WP_064395499.1 and WP_066809416.1).
- 4 H+ + IscU with bound [4Fe-4S] cluster → [4Fe-4S] iron-sulfur cluster + IscU scaffold protein in the cytosol. ISC [4Fe-4S] Transfer, encoded by (WP_064394026.1 and WP_064395499.1) or (WP_064395499.1 and WP_066809416.1).
- 5'-Deoxyadenosine + H2O → 5'-deoxyribose + Adenine in the cytosol. 5'-deoxyadenosine nuclosidase, no gene assigned.
- 3-Methyl-2-oxobutanoate + H2O + 5,10-Methylenetetrahydrofolate → 2-Dehydropantoate + 5,6,7,8-Tetrahydrofolate in the cytosol. 3-methyl-2-oxobutanoate hydroxymethyltransferase (EC 2.1.2.11), encoded by WP_066808497.1.
- 2-Dehydropantoate + H+ + Nicotinamide adenine dinucleotide phosphate - reduced → Nicotinamide adenine dinucleotide phosphate + (R)-Pantoate in the cytosol. 2-dehydropantoate 2-reductase (EC 1.1.1.169), encoded by WP_064395401.1.
- H2O + Nicotinamide adenine dinucleotide → AMP + 2 H+ + NMN in the cytosol. NAD diphosphatase (EC 3.6.1.9), encoded by WP_064394438.1 or WP_099048033.1.
- H2O + NMN → H+ + Nicotinamide + Alpha-D-Ribose 5-phosphate in the cytosol. NMN nucleosidase (EC 3.2.2.14), no gene assigned.
- H2O + Nicotinamide → Nicotinate + Ammonium in the cytosol. Nicotinamidase (EC 3.5.1.19), encoded by WP_064395967.1 or WP_064396824.1 or WP_064399905.1.
- ATP + Nicotinamide adenine dinucleotide → ADP + H+ + Nicotinamide adenine dinucleotide phosphate in the cytosol. NAD kinase (EC 2.7.1.23), encoded by WP_082693719.1.
- ATP + N Ribosylnicotinamide C11H15N2O5 → ADP + H+ + NMN in the cytosol. Ribosylnicotinamide kinase (EC 2.7.1.22), encoded by WP_066809370.1.
- ATP + H+ + L-Serine ⇌ Diphosphate + L-seryl-AMP in the cytosol. (L-seryl)adenylate synthase, encoded by WP_066810218.1 or WP_083997518.1.